L-isoleucine biosynthesis in Haloquadratum walsbyi DSM 16790

Class: Amino-acid biosynthesis. Proteins placed by automatic annotation (unreviewed entries).

Sub-pathway: L-isoleucine from 2-oxobutanoate
Step 1 of 4: acetolactate synthase (EC 2.2.1.6). Genes: ilvB (HQ_2702A, Q18GT6)
  2 pyruvate + H(+) = (2S)-2-acetolactate + CO2 [RHEA:25249]
Step 3 of 4: dihydroxy-acid dehydratase (EC 4.2.1.9). Genes: ilvD (HQ_3021A, Q18FY1)
  (2R)-2,3-dihydroxy-3-methylbutanoate = 3-methyl-2-oxobutanoate + H2O [RHEA:24809]
  (2R,3R)-2,3-dihydroxy-3-methylpentanoate = (S)-3-methyl-2-oxopentanoate + H2O [RHEA:27694]
Step 4 of 4: branched-chain-amino-acid transaminase (EC 2.6.1.42). Genes: ilvE (HQ_3234A, Q18FC6)
  L-leucine + 2-oxoglutarate = 4-methyl-2-oxopentanoate + L-glutamate [RHEA:18321]
  L-valine + 2-oxoglutarate = 3-methyl-2-oxobutanoate + L-glutamate [RHEA:24813]
  L-isoleucine + 2-oxoglutarate = (S)-3-methyl-2-oxopentanoate + L-glutamate [RHEA:24801]

Not placed at a step:
Other members. Genes: ilvN (HQ_2703A, Q18GT5), ilvA1 (HQ_1348A, Q18KH3)
